Tetrahydrofolate interconversion in Malikia spinosa

Class: One-carbon metabolism. Proteins placed by automatic annotation (unreviewed entries).

Member: glycine hydroxymethyltransferase (EC 2.1.2.1). Genes: glyA (C6P61_12255, A0A2S9KCG9)
  (6R)-5,10-methylene-5,6,7,8-tetrahydrofolate + glycine + H2O = (6S)-5,6,7,8-tetrahydrofolate + L-serine [RHEA:15481]
Member: methylenetetrahydrofolate reductase (NADH) (EC 1.5.1.54); methylenetetrahydrofolate reductase [NAD(P)H] (EC 1.5.1.20). Genes: metF (C6P61_02140, A0A2S9KIK2)
  (6S)-5-methyl-5,6,7,8-tetrahydrofolate + NAD(+) = (6R)-5,10-methylene-5,6,7,8-tetrahydrofolate + NADH + H(+) [RHEA:19821]
Member: methylenetetrahydrofolate dehydrogenase (NADP(+)) (EC 1.5.1.5); methenyltetrahydrofolate cyclohydrolase (EC 3.5.4.9). Genes: folD (C6P61_03110, A0A2S9KI50)
  (6R)-5,10-methylene-5,6,7,8-tetrahydrofolate + NADP(+) = (6R)-5,10-methenyltetrahydrofolate + NADPH [RHEA:22812]
  (6R)-5,10-methenyltetrahydrofolate + H2O = (6R)-10-formyltetrahydrofolate + H(+) [RHEA:23700]
Member: methenyltetrahydrofolate cyclohydrolase (EC 3.5.4.9); methylenetetrahydrofolate dehydrogenase (NADP(+)) (EC 1.5.1.5). Genes: folD (C6P61_00155, A0A2S9KJ92)
  (6R)-5,10-methenyltetrahydrofolate + H2O = (6R)-10-formyltetrahydrofolate + H(+) [RHEA:23700]
  (6R)-5,10-methylene-5,6,7,8-tetrahydrofolate + NADP(+) = (6R)-5,10-methenyltetrahydrofolate + NADPH [RHEA:22812]
